Organism: Thermothielavioides terrestris NRRL 8126. Proteins placed by automatic annotation (unreviewed entries).

Sub-pathway: UDP-alpha-D-glucuronate from UDP-alpha-D-glucose
Step 1 of 1: UDP-glucose 6-dehydrogenase (EC 1.1.1.22). Genes: THITE_128638 (G2R0M0), THITE_2053513 (G2RBA7)
  UDP-alpha-D-glucose + 2 NAD(+) + H2O = UDP-alpha-D-glucuronate + 2 NADH + 3 H(+) [RHEA:23596]

Pathway: UDP-alpha-D-glucuronate biosynthesis (nucleotide-sugar biosynthesis) in Thermothielavioides terrestris NRRL 8126.
